# beta-Lactam resistance - Paramagnetospirillum magneticum
KEGG pathway mag01501
Organism: Paramagnetospirillum magneticum (Prokaryotes > Bacteria > Alphaproteobacteria > Paramagnetospirillum)
The steps and any description are KEGG's general ones. This genome's genes are matched to them by orthology.
Class: Human Diseases > Drug resistance: antimicrobial

## Interactions and regulation (reference wiring, genes placed by orthology)
* beta-Lactam antibiotics inhibits amb0524 [mrcA]/amb3236 [mrcA], amb3516 [mrdA], amb3842 [ftsI] and the complex of amb3412 [acrB] + amb3413 [acrA] + amb2245 [tolC]/amb2315 [oprM]/amb3431 [oprM].
* beta-Lactam antibiotics indirectly activates amb4488 [ampG].
* amb4488 [ampG] indirectly activates amb1842 [nagZ].

## Genes
* amb4488: Permease of the major facilitator superfamily [K08218]
* amb1842: Beta-glucosidase-related glycosidase [K01207; EC 3.2.1.52]
* amb3413: Membrane-fusion protein [K03585]
* amb3412: Cation/multidrug efflux pump [K18138]
* amb2315: Outer membrane protein [K18139]
* amb3431: Outer membrane protein [K18139]
* amb2245: Outer membrane protein [K12340]
* amb0524: Membrane carboxypeptidase [K05366; EC 2.4.99.28, 3.4.16.4]
* amb3236: Membrane carboxypeptidase/penicillin-binding protein [K05366; EC 2.4.99.28, 3.4.16.4]
* amb3516: Cell division protein FtsI/penicillin-binding protein 2 [K05515; EC 3.4.16.4]
* amb3842: Cell division protein FtsI/penicillin-binding protein 2 [K03587; EC 3.4.16.4]
